Organism: Homo sapiens

Components:
1. RRP36 (Ribosomal RNA processing protein 36 homolog, UniProt Q96EU6)
2. DCAF13 (DDB1- and CUL4-associated factor 13, UniProt Q9NV06)

hu.MAP: huMAP3_05414.1
Evidence: machine learning method evidence used in automatic assertion (ECO:0008004)

Complex: Predicted complex DCAF13-RRP36
Complex Portal accession: CPX-16254